Efferocytosis - Pseudomonas fitomaticsae
KEGG pathway pfit04148
Organism: Pseudomonas fitomaticsae (Prokaryotes > Bacteria > other Gammaproteobacteria > Pseudomonas)
Projected from a reference pathway through KEGG orthologs, so not all of it need apply to this organism.
Class: Cellular Processes > Transport and catabolism

Genes:
KJY40_05155: type III PLP-dependent enzyme [K01581; EC 4.1.1.17]
petA (KJY40_25130): ubiquinol-cytochrome c reductase iron-sulfur subunit [K00411; EC 7.1.1.8]
